L-lysine biosynthesis via DAP pathway in Symmachiella dynata

Class: Amino-acid biosynthesis. Proteins placed by automatic annotation (unreviewed entries).

Sub-pathway: (S)-tetrahydrodipicolinate from L-aspartate
Step 1 of 4: aspartate kinase (EC 2.7.2.4). Genes: lysC (Mal52_28620, A0A517ZPK9)
  L-aspartate + ATP = 4-phospho-L-aspartate + ADP [RHEA:23776]
Step 2 of 4: aspartate-semialdehyde dehydrogenase (EC 1.2.1.11). Genes: asd2 (Mal52_17610, A0A517ZLC5)
  L-aspartate 4-semialdehyde + phosphate + NADP(+) = 4-phospho-L-aspartate + NADPH + H(+) [RHEA:24284]
Step 3 of 4: 4-hydroxy-tetrahydrodipicolinate synthase (EC 4.3.3.7). Genes: dapA_2 (Mal52_59800, A0A517ZY97)
  L-aspartate 4-semialdehyde + pyruvate = (2S,4S)-4-hydroxy-2,3,4,5-tetrahydrodipicolinate + H2O + H(+) [RHEA:34171]
Step 4 of 4: 4-hydroxy-tetrahydrodipicolinate reductase (EC 1.17.1.8). Genes: dapB (Mal52_55900, A0A517ZX56)
  (S)-2,3,4,5-tetrahydrodipicolinate + NADP(+) + H2O = (2S,4S)-4-hydroxy-2,3,4,5-tetrahydrodipicolinate + NADPH + H(+) [RHEA:35331]
  (S)-2,3,4,5-tetrahydrodipicolinate + NAD(+) + H2O = (2S,4S)-4-hydroxy-2,3,4,5-tetrahydrodipicolinate + NADH + H(+) [RHEA:35323]

Sub-pathway: LL-2,6-diaminopimelate from (S)-tetrahydrodipicolinate (aminotransferase route)
Step 1 of 1: LL-diaminopimelate aminotransferase (EC 2.6.1.83). Genes: dapL (Mal52_59330, A0A517ZY47)
  (2S,6S)-2,6-diaminopimelate + 2-oxoglutarate = (S)-2,3,4,5-tetrahydrodipicolinate + L-glutamate + H2O + H(+) [RHEA:23988]

Sub-pathway: DL-2,6-diaminopimelate from LL-2,6-diaminopimelate
Step 1 of 1: diaminopimelate epimerase (EC 5.1.1.7). Genes: dapF (Mal52_59260, A0A517ZY74)
  (2S,6S)-2,6-diaminopimelate = meso-2,6-diaminopimelate [RHEA:15393]

Sub-pathway: L-lysine from DL-2,6-diaminopimelate
Step 1 of 1: diaminopimelate decarboxylase (EC 4.1.1.20). Genes: lysA_1 (Mal52_17600, A0A517ZLE1)
  meso-2,6-diaminopimelate + H(+) = L-lysine + CO2 [RHEA:15101]
